Organism: Ostreococcus lucimarinus
Source: MapMan bin assignment (Mercator4 X4, Ensembl Plants 39)

Genes assigned to this bin (1):
- OSTLU_35958 (predicted protein)

MapMan bin: RNA biosynthesis > transcriptional activation > NF-Y transcription factor complex > NF-YB component
Identifier: 15.7.54.2
Parent bin: RNA biosynthesis > transcriptional activation > NF-Y transcription factor complex
